Tyrosine metabolism - Acinetobacter larvae
KEGG pathway ala00350
Organism: Acinetobacter larvae (Prokaryotes > Bacteria > other Gammaproteobacteria > Acinetobacter)
Genes are placed on KEGG's reference pathway by orthology. The organism may not use every step.
Class: Metabolism > Amino acid metabolism

## Reactions
- L-Tyrosine <=> 3-(4-Hydroxyphenyl)pyruvate. L-Tyrosine + 2-Oxoglutarate <=> 3-(4-Hydroxyphenyl)pyruvate + L-Glutamate (R00734, EC 2.6.1.1, 2.6.1.57, 2.6.1.9). Catalysed by aspartate aminotransferase: BFG52_09940; histidinol-phosphate aminotransferase: BFG52_14100; aromatic-amino-acid transaminase: BFG52_16080.
- 5-Carboxymethyl-2-hydroxymuconate <=> 5-Carboxy-2-oxohept-3-enedioate (R04379, EC 5.3.3.10). Catalysed by 5-carboxymethyl-2-hydroxymuconate isomerase: BFG52_01535.
- Succinate semialdehyde => Succinate. Succinate semialdehyde + NAD+ + H2O <=> Succinate + NADH + H+ (R00713, EC 1.2.1.16). Catalysed by succinate-semialdehyde dehydrogenase / glutarate-semialdehyde dehydrogenase: gabD (BFG52_04930), gabD (BFG52_12670).
- Succinate semialdehyde => Succinate. Succinate semialdehyde + NADP+ + H2O <=> Succinate + NADPH + H+ (R00714, EC 1.2.1.16, 1.2.1.79). Catalysed by succinate-semialdehyde dehydrogenase / glutarate-semialdehyde dehydrogenase: gabD.
- 3,4-Dihydroxyphenylethyleneglycol <=> 3,4-Dihydroxymandelaldehyde. 3,4-Dihydroxyphenylethyleneglycol + NAD+ <=> 3,4-Dihydroxymandelaldehyde + NADH + H+ (R04880, EC 1.1.1.1). Catalysed by S-(hydroxymethyl)glutathione dehydrogenase / alcohol dehydrogenase: BFG52_15510; alcohol dehydrogenase, propanol-preferring: BFG52_14945.
